Glycerophospholipid metabolism in Desulfacinum infernum DSM 9756

Class: Membrane lipid metabolism. Proteins placed by automatic annotation (unreviewed entries).

Member: glycerol-3-phosphate dehydrogenase [NAD(P)(+)] (EC 1.1.1.94); glycerol-3-phosphate dehydrogenase (NAD(+)) (EC 1.1.1.8). Genes: gpsA (SAMN02745206_01321, A0A1M4YVA0)
  sn-glycerol 3-phosphate + NAD(+) = dihydroxyacetone phosphate + NADH + H(+) [RHEA:11092]
  sn-glycerol 3-phosphate + NADP(+) = dihydroxyacetone phosphate + NADPH + H(+) [RHEA:11096]
